A KEGG organism pathway
Organism: Methanosarcina hadiensis (Prokaryotes > Archaea > Methanobacteriota > Methanosarcina)
Derived from the reference map by orthology, which does not show that the pathway is active here.
Only part of this genome's gene assignments is listed here.

[Reactions]
- Glycerone phosphate => D-Glyceraldehyde 3-phosphate. D-Glyceraldehyde 3-phosphate <=> Glycerone phosphate (R01015, EC 5.3.1.1). Catalysed by triosephosphate isomerase (TIM): tpiA (RSJ42_15760).

The pathway described above: Inositol phosphate metabolism - Methanosarcina hadiensis
KEGG pathway mhab00562
Class: Metabolism > Carbohydrate metabolism
